Chromatin organisation > DNA methylation > RNA-directed DNA methylation (RdDM) pathway > stabilization factor (SGS3)
Phyllostachys edulis, MapMan bin assignment (PLAZA 5.0)

Identifier: 12.5.1.3
Parent bin: Chromatin organisation > DNA methylation > RNA-directed DNA methylation (RdDM) pathway

Genes assigned to this bin (3):
- PH02Gene20129
- PH02Gene20132
- PH02Gene30724
